Organism: Spirodela intermedia. Proteins placed by automatic annotation (unreviewed entries).

Member: 3-oxoacyl-[acyl-carrier-protein] reductase (EC 1.1.1.100). Genes: SI8410_11015624 (A0A7I8L5L7)
  a (3R)-hydroxyacyl-[ACP] + NADP(+) = a 3-oxoacyl-[ACP] + NADPH + H(+) [RHEA:17397]
Member: very-long-chain 3-oxoacyl-CoA synthase (EC 2.3.1.199). Genes: SI8410_04005634 (A0A7I8KBD3), SI8410_04005958 (A0A7I8KBW5), SI8410_06007827 (A0A7I8KI98), SI8410_06008415 (A0A7I8KJ50), SI8410_07009848 (A0A7I8KQ05), SI8410_09012109 (A0A7I8KUY2), SI8410_10014149 (A0A7I8L0I1), SI8410_09013812 (A0A7I8L1P6), SI8410_11016301 (A0A7I8L6J7)
  a very-long-chain acyl-CoA + malonyl-CoA + H(+) = a very-long-chain 3-oxoacyl-CoA + CO2 + CoA [RHEA:32727]
Member: very-long-chain (3R)-3-hydroxyacyl-CoA dehydratase (EC 4.2.1.134). Genes: SI7747_07009468 (A0A7I8IZR2), SI8410_12016980 (A0A7I8L933)
  a very-long-chain (3R)-3-hydroxyacyl-CoA = a very-long-chain (2E)-enoyl-CoA + H2O [RHEA:45812]
Other members. Genes: SI7747_06007271 (A0A7I8IS92), SI8410_01000992 (A0A7I8JZF3), SI8410_02002006 (A0A7I8K2B1), SI8410_02002008 (A0A7I8K2K1), SI8410_05006802 (A0A7I8KEE2), SI8410_05006850 (A0A7I8KEI4), SI8410_15019510 (A0A7I8LG89), SI8410_16019922 (A0A7I8LJ51), SI8410_17020644 (A0A7I8LJV6), SI8410_17021099 (A0A7I8LK16)

Pathway: fatty acid biosynthesis (lipid metabolism) in Spirodela intermedia.
